Myo-inositol degradation into D-glucuronate in Hibiscus syriacus

Class: Polyol metabolism. Proteins placed by automatic annotation (unreviewed entries).

Sub-pathway: D-glucuronate from myo-inositol
Step 1 of 1: inositol oxygenase (EC 1.13.99.1). Genes: F3Y22_tig00116974pilonHSYRG00122 (A0A6A2XVM4), F3Y22_tig00112490pilonHSYRG00049 (A0A6A2Y9G8), F3Y22_tig00111366pilonHSYRG00028 (A0A6A2YN18), F3Y22_tig00111138pilonHSYRG00016 (A0A6A2YYF4), F3Y22_tig00110578pilonHSYRG00102 (A0A6A3A8Z8), F3Y22_tig00110556pilonHSYRG00561 (A0A6A3A978), F3Y22_tig00110384pilonHSYRG00435 (A0A6A3AW68), F3Y22_tig00010263pilonHSYRG00120 (A0A6A3CAN8), F3Y22_tig00004004pilonHSYRG00138 (A0A6A3CIE9), F3Y22_tig00003454pilonHSYRG00156 (A0A6A3CJW1), F3Y22_tig00002338pilonHSYRG00090 (A0A6A3CSD7)
  myo-inositol + O2 = D-glucuronate + H2O + H(+) [RHEA:23696]
